Tricarboxylic acid cycle in Roseovarius indicus

Class: Carbohydrate metabolism. Proteins placed by automatic annotation (unreviewed entries).

Sub-pathway: isocitrate from oxaloacetate
Step 1 of 2: citrate synthase (unknown stereospecificity) (EC 2.3.3.16); citrate (Si)-synthase (EC 2.3.3.1). Genes: gltA (XM52_13350, A0A0T5P9E4)
  oxaloacetate + acetyl-CoA + H2O = citrate + CoA + H(+) [RHEA:16845]
Step 2 of 2: aconitate hydratase (EC 4.2.1.3); 2-methylisocitrate dehydratase (EC 4.2.1.99). Genes: XM52_16105 (A0A0T5P6L0)
  citrate = D-threo-isocitrate [RHEA:10336]
  (2S,3R)-3-hydroxybutane-1,2,3-tricarboxylate = 2-methyl-cis-aconitate + H2O [RHEA:17941]

Sub-pathway: succinate from succinyl-CoA (ligase route)
Step 1 of 1: succinate--CoA ligase (ADP-forming) (EC 6.2.1.5); succinate--CoA ligase (GDP-forming) (EC 6.2.1.4). Genes: sucD (XM52_24275, A0A0T5P2D5), sucD (XM52_08585, A0A0T5PAQ4)
  succinate + ATP + CoA = succinyl-CoA + ADP + phosphate [RHEA:17661]
  GTP + succinate + CoA = succinyl-CoA + GDP + phosphate [RHEA:22120]
Step 1 of 1: succinate--CoA ligase (ADP-forming) (EC 6.2.1.5); succinate--CoA ligase (GDP-forming) (EC 6.2.1.4); malate--CoA ligase (EC 6.2.1.9). Genes: sucC (XM52_24265, A0A0T5P2M3), sucC (XM52_08590, A0A0T5PAC8)
  succinate + ATP + CoA = succinyl-CoA + ADP + phosphate [RHEA:17661]
  GTP + succinate + CoA = succinyl-CoA + GDP + phosphate [RHEA:22120]
  (S)-malate + ATP + CoA = (S)-malyl-CoA + ADP + phosphate [RHEA:26193]

Sub-pathway: fumarate from succinate (eukaryal route)
Step 1 of 1: succinate dehydrogenase (EC 1.3.5.1). Genes: XM52_24195 (A0A0T5P2J5), XM52_24205 (A0A0T5P2M5)
  a quinone + succinate = fumarate + a quinol [RHEA:40523]

Sub-pathway: (S)-malate from fumarate
Step 1 of 1: fumarate hydratase (EC 4.2.1.2). Genes: fumC (XM52_10955, A0A0T5PAK1)
  (S)-malate = fumarate + H2O [RHEA:12460]

Not placed at a step:
Other members. Genes: XM52_24210 (A0A0T5P2D0), XM52_21860 (A0A0T5P3N9), XM52_15505 (A0A0T5P7D5), XM52_15560 (A0A0T5P7F0)
